Organism: Mesorhizobium wenxiniae. Proteins placed by automatic annotation (unreviewed entries).

Member: 3-hydroxyisobutyrate dehydrogenase (EC 1.1.1.31). Genes: mmsB (CIT31_32645, A0A271K6N4)
  3-hydroxy-2-methylpropanoate + NAD(+) = 2-methyl-3-oxopropanoate + NADH + H(+) [RHEA:17681]

Pathway: L-valine degradation (amino-acid degradation) in Mesorhizobium wenxiniae.
